Itgbl1
Organism: Rattus norvegicus (translated from human by orthology)
Identifier: Q5PQQ8
Protein name: Integrin beta-like protein 1

Regulation collected from pathway and interaction resources:
1. A0A0G2JSI8 regulates transcription of Itgbl1 [HTRIdb; PMID 20610535]